# Base excision repair - Francisella adeliensis
KEGG pathway fad03410
Organism: Francisella adeliensis (Prokaryotes > Bacteria > other Gammaproteobacteria > Francisella)
Projected from a reference pathway through KEGG orthologs, so not all of it need apply to this organism.
Class: Genetic Information Processing > Replication and repair

Genes:
nth (CDH04_03465): endonuclease III [K10773; EC 3.2.2.-, 4.2.99.18]
CDH04_07540: uracil-DNA glycosylase [K03648; EC 3.2.2.27]
CDH04_06220: DNA-formamidopyrimidine glycosylase [K10563; EC 3.2.2.23, 4.2.99.18]
CDH04_04180: DNA-3-methyladenine glycosylase I [K01246; EC 3.2.2.20]
xth (CDH04_05805): exodeoxyribonuclease III [K01142; EC 3.1.11.2]
CDH04_08580: DNA polymerase I [K02335; EC 2.7.7.7]
recJ (CDH04_07095): single-stranded-DNA-specific exonuclease RecJ [K07462; EC 3.1.-.-]
CDH04_06710: DNA ligase (NAD(+)) LigA [K01972; EC 6.5.1.2]
